Glycerol degradation via glycerol kinase pathway in Parablautia intestinalis

Class: Polyol metabolism. Proteins placed by automatic annotation (unreviewed entries).

Sub-pathway: sn-glycerol 3-phosphate from glycerol
Step 1 of 1: glycerol kinase (EC 2.7.1.30). Genes: glpK (D7V94_12310, A0A3A9AIM5)
  glycerol + ATP = sn-glycerol 3-phosphate + ADP + H(+) [RHEA:21644]
